# Coenzyme metabolism > thiamine pyrophosphate biosynthesis > hydroxymethylpyrimidine diphosphate biosynthesis > thiamine monophosphate phosphatase (Th2)

Organism: Brassica rapa
Source: MapMan bin assignment (PLAZA 5.0)

Genes assigned to this bin (1):
- BraA08t33006Z

Identifier: 7.2.1.3
Parent bin: Coenzyme metabolism > thiamine pyrophosphate biosynthesis > hydroxymethylpyrimidine diphosphate biosynthesis
